Reactions with no subsystem in Hippea alviniae EP5 r
Subsystem of EMBL GEMs Hippea alviniae EP5 r, a genome-scale metabolic model of Hippea alviniae EP5 r. It holds 16 reactions and 12 genes.

1. Cysteine transaminase irreversible (CYSTAi), EC 2.6.1.3
   L-Glutamate + Mercaptopyruvate -> 2-Oxoglutarate + L-Cysteine  (cytosol)
   Genes: WP_051129567.1

2. SCYSSL (SCYSSL_1)
   2 Reduced glutathione + S-Sulfo-L-cysteine <-> L-Cysteine + Oxidized glutathione + H+ + Sulfite  (cytosol)

3. Biomass reaction (Growth)
   0.000215957 10-Formyltetrahydrofolate + 0.497466 L-Alanine + 0.000215957 S-Adenosyl-L-methionine + 0.286451 L-Arginine + 0.233442 L-Asparagine + 0.233442 L-Aspartate + 52.4155 ATP + 0.00504062 Calcium + 0.00504062 Chloride + 0.000557809 CoA + 9.68419e-05 Co2+ + 0.129292 CTP + 0.000686609 Cu2+ + 0.0886878 L-Cysteine + 0.0253397 DATP + 0.0261638 DCTP + 0.0261638 DGTP + 0.0253397 DTTP + 0.000215957 FAD + 0.00650293 Fe2+ + 0.00756142 Fe3+ + 0.254849 L-Glutamine + 0.254849 L-Glutamate + 0.59329 Glycine + 0.208303 GTP + 47.0666 H2O + 0.0917461 L-Histidine + 0.281354 L-Isoleucine + 0.189029 Potassium + 0.436303 L-Leucine + 0.332324 L-Lysine + 0.148832 L-Methionine + 0.00840103 Magnesium + 0.000215957 5,10-Methylenetetrahydrofolate + 0.000669178 Mn2+ + 9.68419e-05 Menaquinol 8 + 0.00177318 NAD+ + 0.000432883 NADP+ + 0.179414 L-Phenylalanine + 0.214074 L-Proline + 0.000215957 Pyridoxal 5'-phosphate + 0.000215957 Riboflavin + 0.208977 L-Serine + 0.004201 Sulfate + 0.000215957 5,6,7,8-Tetrahydrofolate + 0.000215957 Thiamine diphosphate + 0.245675 L-Threonine + 0.0550478 L-Tryptophan + 0.133541 L-Tyrosine + 0.0968419 Undecaprenyl-diphospho-N-acetylmuramoyl-(N-acetylglucosamine)-L-ala-D-glu-meso-2,6-diaminopimeloyl-D-ala-D-ala + 0.139553 UTP + 0.409798 L-Valine + 0.000330231 Zinc -> 52.2462 ADP + 52.2462 H+ + 52.242 Phosphate + 0.749462 Diphosphate  (cytosol)

4. Sulfite reductase (ferredoxin dependent) (SULR3_1)
   8 H+ + Sulfite + 3 Ferredoxin (reduced form 4:2) -> 3 H2O + Hydrogen sulfide + 3 Ferredoxin (oxidized form 4:2)  (cytosol)

5. Acetaldehyde:ferredoxin oxidoreductase (AOR_CL)
   Acetaldehyde + H2O + Ferredoxin (oxidized form 4:2) -> Acetate + 3 H+ + Ferredoxin (reduced form 4:2)  (cytosol)
   Genes: WP_022669868.1

6. Ferredoxin : nadp reductase (FRNDPR2r_1)
   H+ + NADH + 2 NADP+ + Ferredoxin (reduced form 4:2) -> NAD+ + 2 NADPH + Ferredoxin (oxidized form 4:2)  (cytosol)
   Genes: WP_022670919.1

7. Oxygen Independent coproporphyrinogen-III oxidase (CPPPGOAN2_1)
   2 S-Adenosyl-L-methionine + Coproporphyrinogen III + 2 NADPH + 2 Ferredoxin (oxidized form 4:2) -> 2 CO2 + 2 5'-Deoxyadenosine + 2 H+ + 2 L-Methionine + 2 NADP+ + Protoporphyrinogen IX + 2 Ferredoxin (reduced form 4:2)  (cytosol)
   Genes: WP_022670132.1

8. Pyruvate synthase (POR_2)
   CoA + Pyruvate + Ferredoxin (oxidized form 4:2) <-> Acetyl-CoA + CO2 + H+ + Ferredoxin (reduced form 4:2)  (cytosol)
   Genes: WP_022670544.1 and WP_022670545.1 and WP_022670546.1 and WP_022670547.1

9. 3 hydroxyacyl CoA dehydratase  3 hydroxydodecanoyl CoA (ECOAH5_2)
   (S)-3-Hydroxydodecanoyl-CoA <-> H2O + Trans Dodec 2 enoyl CoA  (cytosol)
   Genes: WP_022670627.1

10. Glutaredoxin reductase (GRXR), EC 1.8.4.2
   Glutaredoxin (oxidized) + 2 Reduced glutathione -> Glutaredoxin (reduced) + Oxidized glutathione  (cytosol)
   Genes: WP_022669678.1

11. 3 hydroxyacyl CoA dehydrogenase  acetoacetyl CoA (HACD1_2)
   Acetoacetyl-CoA + H+ + NADH <-> NAD+ + S 3 Hydroxybutyryl CoA  (cytosol)

12. 3 hydroxyacyl CoA dehydratase  3 hydroxybutanoyl CoA (ECOAH1_2)
   S 3 Hydroxybutyryl CoA <-> Crotonoyl-CoA + H2O  (cytosol)
   Genes: WP_022670627.1

13. IMP cyclohydrolase (ICH), EC 3.5.4.10
   5-Formamido-1-(5-phospho-D-ribosyl)imidazole-4-carboxamide -> H2O + IMP  (cytosol)
   Genes: WP_022670051.1

14. Acetohydroxy acid isomeroreductase (KARA1i), EC 1.1.1.86
   (S)-2-Acetolactate + H+ + NADPH -> (R)-2,3-Dihydroxy-3-methylbutanoate + NADP+  (cytosol)
   Genes: WP_022669731.1

15. 3-ketoacyl-CoA thiolase (KAT6), EC 2.3.1.9
   3-Oxotetradecanoyl-CoA + CoA -> Acetyl-CoA + Dodecanoyl-CoA (n-C12:0CoA)  (cytosol)

16. Succinyldiaminopimelate transaminase (SDPTAi), EC 2.6.1.17
   L-Glutamate + N-Succinyl-2-L-amino-6-oxoheptanedioate -> 2-Oxoglutarate + N-Succinyl-LL-2,6-diaminoheptanedioate  (cytosol)

Genes: WP_022669868.1, WP_022670132.1, WP_051129567.1, WP_022670627.1, WP_022670919.1, WP_022669678.1, WP_022670051.1, WP_022669731.1, WP_022670544.1, WP_022670545.1, WP_022670546.1, WP_022670547.1